Alpha-ribazole biosynthesis in Waltera intestinalis

Class: Nucleoside biosynthesis. Proteins placed by automatic annotation (unreviewed entries).

Sub-pathway: alpha-ribazole from 5,6-dimethylbenzimidazole
Step 1 of 2: nicotinate-nucleotide--dimethylbenzimidazole phosphoribosyltransferase (EC 2.4.2.21). Genes: cobT (FYJ59_00800, A0A6L5YEY9)
  5,6-dimethylbenzimidazole + nicotinate beta-D-ribonucleotide = alpha-ribazole 5'-phosphate + nicotinate + H(+) [RHEA:11196]
